Cell cycle organisation > cytokinesis > cell-plate formation > phragmoplastin-interacting factor (PHIP1)
Magnolia biondii, MapMan bin assignment (PLAZA 5.0)

Identifier: 13.4.2.7
Parent bin: Cell cycle organisation > cytokinesis > cell-plate formation

Genes assigned to this bin (1):
- MBI05_g35605_MAGBIO
